Pathway: Purine metabolism - Thermoanaerobacter italicus
KEGG pathway tit00230
Organism: Thermoanaerobacter italicus (Prokaryotes > Bacteria > Clostridia > Thermoanaerobacter)
Projected from a reference pathway through KEGG orthologs, so not all of it need apply to this organism.
Class: Metabolism > Nucleotide metabolism

## Guanine ribonucleotide biosynthesis, IMP => GDP,GTP (module M00050, complete in this genome)
1) IMP => Xanthosine 5'-phosphate. IMP + NAD+ + H2O <=> Xanthosine 5'-phosphate + NADH + H+ (R01130, EC 1.1.1.205). Catalysed by IMP dehydrogenase: Thit_0565.
2) Xanthosine 5'-phosphate => GMP. ATP + Xanthosine 5'-phosphate + Ammonia <=> AMP + Diphosphate + GMP (R01230, EC 6.3.5.2). Catalysed by GMP synthase (glutamine-hydrolysing): Thit_0566. Alternatively: ATP + Xanthosine 5'-phosphate + L-Glutamine + H2O <=> AMP + Diphosphate + GMP + L-Glutamate (R01231, EC 6.3.5.2). Catalysed by GMP synthase (glutamine-hydrolysing): Thit_0566.
3) GMP <=> GDP. ATP + GMP <=> ADP + GDP (R00332, EC 2.7.4.8). Catalysed by guanylate kinase: Thit_1318.
4) GDP <=> GTP. ATP + GDP <=> ADP + GTP (R00330, EC 2.7.4.6). Catalysed by nucleoside-diphosphate kinase: Thit_0720.

## Adenine ribonucleotide biosynthesis, IMP => ADP,ATP (module M00049, complete in this genome)
1) IMP => N6-(1,2-Dicarboxyethyl)-AMP. GTP + IMP + L-Aspartate <=> GDP + Orthophosphate + N6-(1,2-Dicarboxyethyl)-AMP (R01135, EC 6.3.4.4). Catalysed by adenylosuccinate synthase: Thit_2321.
2) N6-(1,2-Dicarboxyethyl)-AMP => AMP. N6-(1,2-Dicarboxyethyl)-AMP <=> Fumarate + AMP (R01083, EC 4.3.2.2). Catalysed by adenylosuccinate lyase: Thit_1161.
3) AMP <=> ADP. ATP + AMP <=> 2 ADP (R00127, EC 2.7.4.3). Catalysed by adenylate kinase: Thit_1952.
4) ADP <=> ATP. ATP + NDP <=> ADP + Nucleoside triphosphate (R00331, EC 2.7.4.6). Catalysed by nucleoside-diphosphate kinase: Thit_0720.

## De novo purine biosynthesis, PRPP + glutamine => IMP (module M00048, partly present)
1) 5-Phospho-alpha-D-ribose 1-diphosphate + L-Glutamine => 5-Phosphoribosylamine. 5-Phosphoribosylamine + Diphosphate + L-Glutamate <=> L-Glutamine + 5-Phospho-alpha-D-ribose 1-diphosphate + H2O (R01072, EC 2.4.2.14). Catalysed by amidophosphoribosyltransferase: Thit_0573.
2) 5-Phosphoribosylamine => 5'-Phosphoribosylglycinamide. ATP + 5-Phosphoribosylamine + Glycine <=> ADP + Orthophosphate + 5'-Phosphoribosylglycinamide (R04144, EC 6.3.4.13). Catalysed by phosphoribosylamine---glycine ligase: Thit_0577.
3) 5'-Phosphoribosylglycinamide => 5'-Phosphoribosyl-N-formylglycinamide. 10-Formyltetrahydrofolate + 5'-Phosphoribosylglycinamide <=> Tetrahydrofolate + 5'-Phosphoribosyl-N-formylglycinamide (R04325, EC 2.1.2.2). Catalysed by phosphoribosylglycinamide formyltransferase 1: Thit_0575.
4) 5'-Phosphoribosyl-N-formylglycinamide => 2-(Formamido)-N1-(5'-phosphoribosyl)acetamidine. ATP + 5'-Phosphoribosyl-N-formylglycinamide + L-Glutamine + H2O <=> ADP + Orthophosphate + 2-(Formamido)-N1-(5'-phosphoribosyl)acetamidine + L-Glutamate (R04463, EC 6.3.5.3). Catalysed by phosphoribosylformylglycinamidine synthase subunit PurS: Thit_0570; phosphoribosylformylglycinamidine synthase subunit PurQ / glutaminase: Thit_0571; phosphoribosylformylglycinamidine synthase subunit PurL: Thit_0572.
5) 2-(Formamido)-N1-(5'-phosphoribosyl)acetamidine => Aminoimidazole ribotide. ATP + 2-(Formamido)-N1-(5'-phosphoribosyl)acetamidine <=> ADP + Orthophosphate + Aminoimidazole ribotide (R04208, EC 6.3.3.1). Catalysed by phosphoribosylformylglycinamidine cyclo-ligase: Thit_0574.
6) Aminoimidazole ribotide => 5-Carboxyamino-1-(5-phospho-D-ribosyl)imidazole. Reaction R07404. No gene is listed for this step.
7) 5-Carboxyamino-1-(5-phospho-D-ribosyl)imidazole <=> 1-(5-Phospho-D-ribosyl)-5-amino-4-imidazolecarboxylate (R07405, EC 5.4.99.18). Catalysed by 5-(carboxyamino)imidazole ribonucleotide mutase: Thit_0568.
8) 1-(5-Phospho-D-ribosyl)-5-amino-4-imidazolecarboxylate <=> 1-(5'-Phosphoribosyl)-5-amino-4-(N-succinocarboxamide)-imidazole. ATP + 1-(5-Phospho-D-ribosyl)-5-amino-4-imidazolecarboxylate + L-Aspartate <=> ADP + Orthophosphate + 1-(5'-Phosphoribosyl)-5-amino-4-(N-succinocarboxamide)-imidazole (R04591, EC 6.3.2.6). Catalysed by phosphoribosylaminoimidazole-succinocarboxamide synthase: Thit_0569.
9) 1-(5'-Phosphoribosyl)-5-amino-4-(N-succinocarboxamide)-imidazole <=> 1-(5'-Phosphoribosyl)-5-amino-4-imidazolecarboxamide. 1-(5'-Phosphoribosyl)-5-amino-4-(N-succinocarboxamide)-imidazole <=> Fumarate + 1-(5'-Phosphoribosyl)-5-amino-4-imidazolecarboxamide (R04559, EC 4.3.2.2). Catalysed by adenylosuccinate lyase: Thit_1161.
10) 1-(5'-Phosphoribosyl)-5-amino-4-imidazolecarboxamide => 1-(5'-Phosphoribosyl)-5-formamido-4-imidazolecarboxamide. 10-Formyltetrahydrofolate + 1-(5'-Phosphoribosyl)-5-amino-4-imidazolecarboxamide <=> Tetrahydrofolate + 1-(5'-Phosphoribosyl)-5-formamido-4-imidazolecarboxamide (R04560, EC 2.1.2.3). Catalysed by phosphoribosylaminoimidazolecarboxamide formyltransferase / IMP cyclohydrolase: Thit_0576.
11) 1-(5'-Phosphoribosyl)-5-formamido-4-imidazolecarboxamide <=> IMP. IMP + H2O <=> 1-(5'-Phosphoribosyl)-5-formamido-4-imidazolecarboxamide (R01127, EC 3.5.4.10). Catalysed by phosphoribosylaminoimidazolecarboxamide formyltransferase / IMP cyclohydrolase: Thit_0576.

## Deoxyribonucleotide biosynthesis, ADP/GDP/CDP/UDP => dATP/dGTP/dCTP/dUTP (module M00053, partly present)
1) ADP => dADP. dADP + Thioredoxin disulfide + H2O <=> Thioredoxin + ADP (R02017, EC 1.17.4.1). Catalysed by ribonucleoside-diphosphate reductase alpha chain: Thit_2029.
2) dADP <=> dATP. ATP + dADP <=> ADP + dATP (R01137, EC 2.7.4.6). Catalysed by nucleoside-diphosphate kinase: Thit_0720.
3) New starting compound: GDP => dGDP. dGDP + Thioredoxin disulfide + H2O <=> GDP + Thioredoxin (R02019, EC 1.17.4.1). Catalysed by ribonucleoside-diphosphate reductase alpha chain: Thit_2029.
4) dGDP <=> dGTP. ATP + dGDP <=> ADP + dGTP (R01857, EC 2.7.4.6). Catalysed by nucleoside-diphosphate kinase: Thit_0720.
5) New starting compound: CDP => dCDP. dCDP + Thioredoxin disulfide + H2O <=> Thioredoxin + CDP (R02024, EC 1.17.4.1). Catalysed by ribonucleoside-diphosphate reductase alpha chain: Thit_2029.
6) dCDP => dCTP. ATP + dCDP <=> ADP + dCTP (R02326, EC 2.7.4.6). Catalysed by nucleoside-diphosphate kinase: Thit_0720.
7) New starting compound: UDP => dUDP. dUDP + Thioredoxin disulfide + H2O <=> Thioredoxin + UDP (R02018, EC 1.17.4.1). Catalysed by ribonucleoside-diphosphate reductase alpha chain: Thit_2029.
8) dUDP => dUTP. ATP + dUDP <=> ADP + dUTP (R02331, EC 2.7.4.6). Catalysed by nucleoside-diphosphate kinase: Thit_0720.

## Adenine ribonucleotide degradation, AMP => Urate (module M00958, partly present)
1) AMP => IMP. Reaction R00181. No gene is listed for this step.
2) IMP => Inosine. IMP + H2O <=> Inosine + Orthophosphate (R01126, EC 3.1.3.5). Catalysed by 5'/3'-nucleotidase: Thit_1136; 2',3'-cyclic-nucleotide 2'-phosphodiesterase / 3'-nucleotidase / 5'-nucleotidase: Thit_0306.
3) From the substrate of step 1: AMP => Adenosine. AMP + H2O <=> Adenosine + Orthophosphate (R00183, EC 3.1.3.5). Catalysed by 5'/3'-nucleotidase: Thit_1136; 2',3'-cyclic-nucleotide 2'-phosphodiesterase / 3'-nucleotidase / 5'-nucleotidase: Thit_0306.
4) Adenosine => Inosine. Adenosine + H2O <=> Inosine + Ammonia (R01560, EC 3.5.4.4). Catalysed by purine-nucleoside/S-methyl-5'-thioadenosine phosphorylase / adenosine deaminase: Thit_0150.
5) Inosine <=> Hypoxanthine. Inosine + Orthophosphate <=> Hypoxanthine + alpha-D-Ribose 1-phosphate (R01863, EC 2.4.2.1). Catalysed by purine-nucleoside phosphorylase: Thit_1542; purine-nucleoside/S-methyl-5'-thioadenosine phosphorylase / adenosine deaminase: Thit_0150.
6) Hypoxanthine => Xanthine. Reaction R01768 or R01769. No gene is listed for this step.
7) Xanthine => Urate. Reaction R02103 or R02107. No gene is listed for this step.

## Guanine ribonucleotide degradation, GMP => Urate (module M00959, partly present)
1) GMP => Guanosine. GMP + H2O <=> Guanosine + Orthophosphate (R01227, EC 3.1.3.5). Catalysed by 5'/3'-nucleotidase: Thit_1136; 2',3'-cyclic-nucleotide 2'-phosphodiesterase / 3'-nucleotidase / 5'-nucleotidase: Thit_0306.
2) Guanosine <=> Guanine. Guanosine + Orthophosphate <=> Guanine + alpha-D-Ribose 1-phosphate (R02147, EC 2.4.2.1). Catalysed by purine-nucleoside phosphorylase: Thit_1542; purine-nucleoside/S-methyl-5'-thioadenosine phosphorylase / adenosine deaminase: Thit_0150.
3) Guanine => Xanthine. Reaction R01676. No gene is listed for this step.
4) Xanthine => Urate. Reaction R02103 or R02107. No gene is listed for this step.

## Further reactions
- D-Ribose 5-phosphate => 5-Phospho-alpha-D-ribose 1-diphosphate. ATP + D-Ribose 5-phosphate <=> AMP + 5-Phospho-alpha-D-ribose 1-diphosphate (R01049, EC 2.7.6.1). Catalysed by ribose-phosphate pyrophosphokinase: Thit_2239.
- 1-(5'-Phosphoribosyl)-5-amino-4-imidazolecarboxamide <=> 5-Amino-4-imidazolecarboxyamide. 1-(5'-Phosphoribosyl)-5-amino-4-imidazolecarboxamide + Diphosphate <=> 5-Amino-4-imidazolecarboxyamide + 5-Phospho-alpha-D-ribose 1-diphosphate (R04378, EC 2.4.2.7). Catalysed by adenine phosphoribosyltransferase: Thit_1020.
- Hypoxanthine => IMP. IMP + Diphosphate <=> Hypoxanthine + 5-Phospho-alpha-D-ribose 1-diphosphate (R01132, EC 2.4.2.8). Catalysed by hypoxanthine phosphoribosyltransferase: Thit_2058.
- Adenine <=> Deoxyadenosine. Deoxyadenosine + Orthophosphate <=> Adenine + 2-Deoxy-D-ribose 1-phosphate (R02557, EC 2.4.2.1). Catalysed by purine-nucleoside phosphorylase: Thit_1542.
- dAMP <=> dADP. ATP + dAMP <=> ADP + dADP (R01547, EC 2.7.4.3). Catalysed by adenylate kinase: Thit_1952.
- dAMP <=> Deoxyadenosine. dAMP + H2O <=> Deoxyadenosine + Orthophosphate (R02088, EC 3.1.3.5). Catalysed by 5'/3'-nucleotidase: Thit_1136; 2',3'-cyclic-nucleotide 2'-phosphodiesterase / 3'-nucleotidase / 5'-nucleotidase: Thit_0306.
- Deoxyinosine <=> Hypoxanthine. Deoxyinosine + Orthophosphate <=> Hypoxanthine + 2-Deoxy-D-ribose 1-phosphate (R02748, EC 2.4.2.1). Catalysed by purine-nucleoside phosphorylase: Thit_1542.
- AMP <=> Adenine. AMP + Diphosphate <=> Adenine + 5-Phospho-alpha-D-ribose 1-diphosphate (R00190, EC 2.4.2.7). Catalysed by adenine phosphoribosyltransferase: Thit_1020.
- Adenosine <=> Adenine. Adenosine + Orthophosphate <=> Adenine + alpha-D-Ribose 1-phosphate (R01561, EC 2.4.2.1). Catalysed by purine-nucleoside phosphorylase: Thit_1542; purine-nucleoside/S-methyl-5'-thioadenosine phosphorylase / adenosine deaminase: Thit_0150.
- Xanthine => Xanthosine 5'-phosphate. Xanthosine 5'-phosphate + Diphosphate <=> Xanthine + 5-Phospho-alpha-D-ribose 1-diphosphate (R02142, EC 2.4.2.8). Catalysed by hypoxanthine phosphoribosyltransferase: Thit_2058.
- Xanthosine 5'-phosphate => Xanthosine. Xanthosine 5'-phosphate + H2O <=> Xanthosine + Orthophosphate (R02719, EC 3.1.3.5). Catalysed by 5'/3'-nucleotidase: Thit_1136; 2',3'-cyclic-nucleotide 2'-phosphodiesterase / 3'-nucleotidase / 5'-nucleotidase: Thit_0306.
- Xanthosine <=> Xanthine. Xanthosine + Orthophosphate <=> Xanthine + alpha-D-Ribose 1-phosphate (R02297, EC 2.4.2.1). Catalysed by purine-nucleoside phosphorylase: Thit_1542.
- (S)-Allantoin <=> (R)(-)-Allantoin (R03925, EC 5.1.99.3). Catalysed by allantoin racemase: Thit_0073.
- Carbamoyl phosphate => HCO3- + Ammonia. ATP + Ammonia + HCO3- <=> ADP + Carbamoyl phosphate + H2O (R00150, EC 2.7.2.2). Catalysed by carbamate kinase: Thit_0535.
- ATP => dATP. ATP + Formate <=> dATP + CO2 + H2O (R11634, EC 1.1.98.6). Catalysed by ribonucleoside-triphosphate reductase (formate): Thit_1661.
- Guanine => GMP. GMP + Diphosphate <=> Guanine + 5-Phospho-alpha-D-ribose 1-diphosphate (R01229, EC 2.4.2.8). Catalysed by hypoxanthine phosphoribosyltransferase: Thit_2058.
- dGTP => dGMP. dGTP + H2O <=> dGMP + Diphosphate (R01855, EC 3.6.1.-). Catalysed by XTP/dITP diphosphohydrolase: Thit_0597.
- dGMP <=> Deoxyguanosine. dGMP + H2O <=> Deoxyguanosine + Orthophosphate (R01968, EC 3.1.3.5). Catalysed by 5'/3'-nucleotidase: Thit_1136; 2',3'-cyclic-nucleotide 2'-phosphodiesterase / 3'-nucleotidase / 5'-nucleotidase: Thit_0306.
- dGMP <=> dGDP. ATP + dGMP <=> ADP + dGDP (R02090, EC 2.7.4.8). Catalysed by guanylate kinase: Thit_1318.
- N6-Succino-2-amino-2'-deoxyadenylate => dZMP. N6-Succino-2-amino-2'-deoxyadenylate <=> dZMP + Fumarate (R12851, EC 4.3.2.2). Catalysed by adenylosuccinate lyase: Thit_1161.
- dZMP => dZDP. dZMP + ATP <=> dZDP + ADP (R12852, EC 2.7.4.8). Catalysed by guanylate kinase: Thit_1318.
- dZDP => dZTP. dZDP + ATP <=> dZTP + ADP (R12853, EC 2.7.4.6). Catalysed by nucleoside-diphosphate kinase: Thit_0720.
- Deoxyguanosine <=> Guanine. Deoxyguanosine + Orthophosphate <=> Guanine + 2-Deoxy-D-ribose 1-phosphate (R01969, EC 2.4.2.1). Catalysed by purine-nucleoside phosphorylase: Thit_1542.
- dGTP => Deoxyguanosine. dGTP + H2O <=> Deoxyguanosine + Triphosphate (R01856, EC 3.1.5.1). Catalysed by dGTPase: Thit_1548.
- GTP => Guanosine 3'-diphosphate 5'-triphosphate. ATP + GTP <=> AMP + Guanosine 3'-diphosphate 5'-triphosphate (R00429, EC 2.7.6.5). Catalysed by GTP diphosphokinase / guanosine-3',5'-bis(diphosphate) 3'-diphosphatase: Thit_1021.
- Guanosine 3'-diphosphate 5'-triphosphate <=> Guanosine 3',5'-bis(diphosphate). Guanosine 3'-diphosphate 5'-triphosphate + H2O <=> Guanosine 3',5'-bis(diphosphate) + Orthophosphate (R03409, EC 3.6.1.11, 3.6.1.40). Catalysed by exopolyphosphatase / guanosine-5'-triphosphate,3'-diphosphate pyrophosphatase: Thit_2128.
- Guanosine 3',5'-bis(diphosphate) <=> GDP. Guanosine 3',5'-bis(diphosphate) + H2O <=> GDP + Diphosphate (R00336, EC 3.1.7.2). Catalysed by GTP diphosphokinase / guanosine-3',5'-bis(diphosphate) 3'-diphosphatase: Thit_1021.
- GTP => dGTP. GTP + Formate <=> dGTP + CO2 + H2O (R11633, EC 1.1.98.6). Catalysed by ribonucleoside-triphosphate reductase (formate): Thit_1661.
- IDP <=> ITP. ATP + IDP <=> ADP + ITP (R00722, EC 2.7.4.6). Catalysed by nucleoside-diphosphate kinase: Thit_0720.
- ITP => IMP. ITP + H2O <=> IMP + Diphosphate (R00720, EC 3.6.1.66). Catalysed by XTP/dITP diphosphohydrolase: Thit_0597.
- ADP-ribose => D-Ribose 5-phosphate. ADP-ribose + H2O <=> AMP + D-Ribose 5-phosphate (R01054, EC 3.6.1.13, 3.6.1.-). Catalysed by ADP-ribose diphosphatase: Thit_1105.
- alpha-D-Ribose 1-phosphate <=> D-Ribose 5-phosphate (R01057, EC 5.4.2.2, 5.4.2.7). Catalysed by phosphopentomutase: Thit_0436; phosphomannomutase / phosphoglucomutase: Thit_0714.
- XTP => Xanthosine 5'-phosphate. XTP + H2O <=> Xanthosine 5'-phosphate + Diphosphate (R02720, EC 3.6.1.66). Catalysed by XTP/dITP diphosphohydrolase: Thit_0597.
- dIDP <=> dITP. ATP + dIDP <=> ADP + dITP (R03530, EC 2.7.4.6). Catalysed by nucleoside-diphosphate kinase: Thit_0720.
- dITP => 2'-Deoxyinosine 5'-phosphate. dITP + H2O <=> 2'-Deoxyinosine 5'-phosphate + Diphosphate (R03531, EC 3.6.1.66). Catalysed by XTP/dITP diphosphohydrolase: Thit_0597.
- 2',3'-Cyclic AMP => 3'-AMP. 2',3'-Cyclic AMP + H2O <=> 3'-AMP (R03537, EC 3.1.4.16). Catalysed by 2',3'-cyclic-nucleotide 2'-phosphodiesterase / 3'-nucleotidase / 5'-nucleotidase: Thit_0306; 2',3'-cyclic-nucleotide 2'-phosphodiesterase: Thit_1165.
- 3'-AMP => Adenosine. 3'-AMP + H2O <=> Adenosine + Orthophosphate (R01562, EC 3.1.3.6). Catalysed by 5'/3'-nucleotidase: Thit_1136; 2',3'-cyclic-nucleotide 2'-phosphodiesterase / 3'-nucleotidase / 5'-nucleotidase: Thit_0306.
- 2',3'-Cyclic GMP => Guanosine 3'-phosphate. 2',3'-Cyclic GMP + H2O <=> Guanosine 3'-phosphate (R05135, EC 3.1.4.16). Catalysed by 2',3'-cyclic-nucleotide 2'-phosphodiesterase / 3'-nucleotidase / 5'-nucleotidase: Thit_0306; 2',3'-cyclic-nucleotide 2'-phosphodiesterase: Thit_1165.
- Guanosine 3'-phosphate => Guanosine. Guanosine 3'-phosphate + H2O <=> Guanosine + Orthophosphate (R02148, EC 3.1.3.6). Catalysed by 5'/3'-nucleotidase: Thit_1136; 2',3'-cyclic-nucleotide 2'-phosphodiesterase / 3'-nucleotidase / 5'-nucleotidase: Thit_0306.

## Other genes on the map
- Thit_1841: adenylate/guanylate cyclase

## Modules complete in this genome
- Adenine ribonucleotide biosynthesis, IMP => ADP,ATP (M00049)
- Guanine ribonucleotide biosynthesis, IMP => GDP,GTP (M00050)
- PRPP biosynthesis, ribose-5P => PRPP (M00005)
